Guanine degradation in Dicentrarchus labrax

Class: Purine metabolism. Proteins placed by automatic annotation (unreviewed entries).

Sub-pathway: xanthine from guanine
Step 1 of 1: guanine deaminase (EC 3.5.4.3). Genes: gda (A0A8C4H5N1)
  guanine + H2O + H(+) = xanthine + NH4(+) [RHEA:14665]
